L-proline biosynthesis in Pseudomonas syringae pv. tomato str. DC3000

Class: Amino-acid biosynthesis. Proteins placed by automatic annotation (unreviewed entries).

Sub-pathway: L-proline from L-glutamate 5-semialdehyde
Step 1 of 1: pyrroline-5-carboxylate reductase (EC 1.5.1.2). Genes: proC (PSPTO_5047, Q87V92)
  L-proline + NAD(+) = (S)-1-pyrroline-5-carboxylate + NADH + 2 H(+) [RHEA:14105]
  L-proline + NADP(+) = (S)-1-pyrroline-5-carboxylate + NADPH + 2 H(+) [RHEA:14109]
